Organism: candidate division MSBL1 archaeon SCGC-AAA382A13. Proteins placed by automatic annotation (unreviewed entries).

Member: 2,5-diamino-6-(ribosylamino)-4(3H)-pyrimidinone 5'-phosphate reductase (EC 1.1.1.302). Genes: AKJ50_00185 (A0A133VGW9)
  2,5-diamino-6-(1-D-ribitylamino)pyrimidin-4(3H)-one 5'-phosphate + NADP(+) = 2,5-diamino-6-(1-D-ribosylamino)pyrimidin-4(3H)-one 5'-phosphate + NADPH + H(+) [RHEA:27278]
  2,5-diamino-6-(1-D-ribitylamino)pyrimidin-4(3H)-one 5'-phosphate + NAD(+) = 2,5-diamino-6-(1-D-ribosylamino)pyrimidin-4(3H)-one 5'-phosphate + NADH + H(+) [RHEA:27274]

Pathway: riboflavin biosynthesis (cofactor biosynthesis) in candidate division MSBL1 archaeon SCGC-AAA382A13.
